UMP biosynthesis via salvage pathway in Oceanispirochaeta crateris

Class: Pyrimidine metabolism. Proteins placed by automatic annotation (unreviewed entries).

Sub-pathway: UMP from uridine
Step 1 of 1: uridine/cytidine kinase (EC 2.7.1.48). Genes: udk (EXM22_06190, A0A5C1QM21)
  cytidine + ATP = CMP + ADP + H(+) [RHEA:24674]
  uridine + ATP = UMP + ADP + H(+) [RHEA:16825]

Sub-pathway: uracil from uridine (phosphorylase route)
Step 1 of 1: uridine phosphorylase (EC 2.4.2.3); pyrimidine-nucleoside phosphorylase (EC 2.4.2.2). Genes: EXM22_15655 (A0A5C1QNV7)
  uridine + phosphate = alpha-D-ribose 1-phosphate + uracil [RHEA:24388]
